Pectin degradation in Lutibacter flavus

Class: Glycan metabolism. Proteins placed by automatic annotation (unreviewed entries).

Sub-pathway: 2-dehydro-3-deoxy-D-gluconate from pectin
Step 1 of 5: pectinesterase (EC 3.1.1.11). Genes: SAMN04488111_0147 (A0A238VBV6)
  [(1->4)-alpha-D-galacturonosyl methyl ester](n) + n H2O = [(1->4)-alpha-D-galacturonosyl](n) + n methanol + n H(+) [RHEA:22380]
Step 4 of 5: 5-dehydro-4-deoxy-D-glucuronate isomerase (EC 5.3.1.17). Genes: kduI (SAMN04488111_0119, A0A238V938)
  5-dehydro-4-deoxy-D-glucuronate = 3-deoxy-D-glycero-2,5-hexodiulosonate [RHEA:23896]
